MapMan bin: Redox homeostasis > thiol-based redox regulation > thioredoxin reductase activities > ferredoxin-dependent thioredoxin reductase (FTR) complex
Species: Aegilops tauschii
Database: MapMan bin assignment (PLAZA 5.0)
Identifier: 10.4.1.2
Parent bin: Redox homeostasis > thiol-based redox regulation > thioredoxin reductase activities
Child terms with annotated genes: Redox homeostasis > thiol-based redox regulation > thioredoxin reductase activities > ferredoxin-dependent thioredoxin reductase (FTR) complex > subunit alpha (1)

Redox homeostasis > thiol-based redox regulation > thioredoxin reductase activities > ferredoxin-dependent thioredoxin reductase (FTR) complex > subunit alpha (1):
- AET2Gv20836400
